Organism: Pseudomonas brassicacearum. Proteins placed by automatic annotation (unreviewed entries).

Sub-pathway: L-cysteine from L-serine
Step 2 of 2: cysteine synthase (EC 2.5.1.47). Genes: BK659_23830 (A0A423GVD6), BK659_20055 (A0A423H302), BK660_14380 (A0A423I467), BK660_07370 (A0A423IC65)
  O-acetyl-L-serine + hydrogen sulfide = L-cysteine + acetate [RHEA:14829]

Pathway: L-cysteine biosynthesis (amino-acid biosynthesis) in Pseudomonas brassicacearum.
